A KEGG organism pathway
Organism: Phyllostomus discolor (pale spear-nosed bat) (Eukaryotes > Animals > Mammals > Chiroptera)
The steps and any description are KEGG's general ones. This genome's genes are matched to them by orthology.

## Interactions and regulation (reference wiring, genes placed by orthology)
Key: -> activation, -| inhibition, => induced expression, =| repressed expression, --- binding, -+- dissociation, ..> indirect effect, -/- lost interaction, ... state change.
CGA/114511641 [LHB] -> LHCGR
LHCGR -> 114506244 [GNAS]/114507035 [GNAS]
114506244 [GNAS]/114507035 [GNAS] -> ADCY2 group (ADCY2, ADCY3, ADCY4, ADCY5, ADCY6, ADCY7, ADCY8, ADCY9, 114490247 [ADCY1], 114503776 [ADCY9]); PLA2G4A group (PLA2G4A, PLA2G4D, PLA2G4E, PLA2G4F, PLA2G4B)
ADCY2 group -> 3',5'-Cyclic AMP
3',5'-Cyclic AMP -> PRKACA/PRKACB; PLA2G4A group; 114492151 [ACOT1_2_4]/114493134 [ACOT1_2_4]/118497488 [ACOT1_2_4]
PRKACA/PRKACB => STAR; 114497592 [CYP17A]; 114489256 [HSD3B] (indirect effect)
INS -> INSR
IGF1 -> IGF1R
CGA/FSHB -> FSHR
FSHR -> 114506244 [GNAS]/114507035 [GNAS]
PRKACA/PRKACB => 114493114 [CYP19A]; HSD17B2/114492418 [AKR1C3]; HSD17B1/HSD17B7 (indirect effect)

## Genes
CGA (114495040): glycoprotein hormones alpha chain [K08522]
114511641: lutropin subunit beta [K08521]
LHCGR (114500728): lutropin-choriogonadotropic hormone receptor [K04248]
114506244: guanine nucleotide-binding protein G(s) subunit alpha isoform X1 [K04632]
114507035: neuroendocrine secretory protein 55-like [K04632]
114490247: adenylate cyclase type 1 [K08041; EC 4.6.1.1]
ADCY2 (114508056): adenylate cyclase type 2 [K08042; EC 4.6.1.1]
ADCY3 (114500049): adenylate cyclase type 3 isoform X1 [K08043; EC 4.6.1.1]
ADCY4 (114492860): adenylate cyclase type 4 [K08044; EC 4.6.1.1]
ADCY5 (114490544): adenylate cyclase type 5 [K08045; EC 4.6.1.1]
ADCY6 (114512738): adenylate cyclase type 6 [K08046; EC 4.6.1.1]
ADCY7 (114488191): adenylate cyclase type 7 isoform X1 [K08047; EC 4.6.1.1]
ADCY8 (114514654): adenylate cyclase type 8 isoform X1 [K08048; EC 4.6.1.1]
114503776: adenylate cyclase type 9-like [K08049; EC 4.6.1.1]
ADCY9 (114505902): adenylate cyclase type 9 [K08049; EC 4.6.1.1]
PRKACA (114502442): cAMP-dependent protein kinase catalytic subunit alpha isoform X1 [K04345; EC 2.7.11.11]
PRKACB (114496184): cAMP-dependent protein kinase catalytic subunit beta isoform X1 [K04345; EC 2.7.11.11]
PLA2G4A (114512046): cytosolic phospholipase A2 [K16342; EC 3.1.1.4]
PLA2G4D (114492224): cytosolic phospholipase A2 delta [K16342; EC 3.1.1.4]
PLA2G4E (114492506): cytosolic phospholipase A2 epsilon isoform X1 [K16342; EC 3.1.1.4]
PLA2G4F (114492507): cytosolic phospholipase A2 zeta [K16342; EC 3.1.1.4]
PLA2G4B (114492921): cytosolic phospholipase A2 beta isoform X3 [K16342; EC 3.1.1.4]
114492151: LOW QUALITY PROTEIN: acyl-coenzyme A thioesterase 1-like [K01068; EC 3.1.2.2]
114493134: peroxisomal succinyl-coenzyme A thioesterase-like [K01068; EC 3.1.2.2]
118497488: acyl-coenzyme A amino acid N-acyltransferase 2-like [K01068; EC 3.1.2.2]
ALOX5 (114496046): polyunsaturated fatty acid 5-lipoxygenase isoform X1 [K00461; EC 1.13.11.34]
114496360: cytochrome P450 2J2-like [K07418; EC 1.14.14.1, 1.14.14.73, 1.14.14.74, 1.14.14.75]
114496679: cytochrome P450 2J2-like [K07418; EC 1.14.14.1, 1.14.14.73, 1.14.14.74, 1.14.14.75]
114497261: cytochrome P450 2J2-like [K07418; EC 1.14.14.1, 1.14.14.73, 1.14.14.74, 1.14.14.75]
114497336: cytochrome P450 2J2-like isoform X1 [K07418; EC 1.14.14.1, 1.14.14.73, 1.14.14.74, 1.14.14.75]
PTGS2 (114511915): prostaglandin G/H synthase 2 [K11987; EC 1.14.99.1]
INS (114500824): insulin [K04526]
INSR (114509225): LOW QUALITY PROTEIN: insulin receptor [K04527; EC 2.7.10.1]
IGF1 (114513472): insulin-like growth factor I isoform X1 [K05459]
IGF1R (114488551): insulin-like growth factor 1 receptor isoform X2 [K05087; EC 2.7.10.1]
LDLR (114503660): low-density lipoprotein receptor isoform X1 [K12473]
SCARB1 (114509733): scavenger receptor class B member 1 isoform X2 [K13885]
STAR (114508733): steroidogenic acute regulatory protein, mitochondrial [K16931]
114492772: cholesterol side-chain cleavage enzyme, mitochondrial isoform X1 [K00498; EC 1.14.15.6]
114497592: steroid 17-alpha-hydroxylase/17,20 lyase isoform X1 [K00512; EC 1.14.14.19, 1.14.14.32]
HSD17B1 (114504219): estradiol 17-beta-dehydrogenase 1 isoform X1 [K00044; EC 1.1.1.62]
HSD17B2 (114488332): estradiol 17-beta-dehydrogenase 2 isoform X1 [K13368; EC 1.1.1.62, 1.1.1.239]
114492418: aldo-keto reductase family 1 member C1 homolog isoform X13 [K04119; EC 1.1.1.51, 1.1.1.188, 1.1.1.213, 1.1.1.357]
HSD17B7 (114511975): 3-keto-steroid reductase/17-beta-hydroxysteroid dehydrogenase 7 isoform X1 [K13373; EC 1.1.1.62, 1.1.1.270]
114489256: 3 beta-hydroxysteroid dehydrogenase/Delta 5-->4-isomerase [K00070; EC 1.1.1.145, 5.3.3.1]
FSHB (114500606): follitropin subunit beta [K05250]
FSHR (114500315): follicle-stimulating hormone receptor [K04247]
114493114: aromatase [K07434; EC 1.14.14.14]
114500131: cytochrome P450 1B1 [K07410; EC 1.14.14.1]
114492343: cytochrome P450 1A1 [K07408; EC 1.14.14.1]
BMP15 (114505435): bone morphogenetic protein 15 [K05498]
BMP6 (114497201): bone morphogenetic protein 6 [K16620]

## Compounds on the reference map, across all species
Cholesterol; Arachidonate; Androstenedione; Progesterone; Estrone; Testosterone; 3',5'-Cyclic AMP; Prostaglandin F2alpha; Estradiol-17beta; 17alpha-Hydroxyprogesterone; Dehydroepiandrosterone; Pregnenolone; Arachidonyl-CoA; Cholesterol ester; Androstenediol; 17alpha-Hydroxypregnenolone; 2-Hydroxyestradiol; 5(S)-HPETE; 15(S)-HPETE; 4-Hydroxy-17beta-estradiol; 5,6-EET; 8,9-EET; 11,12-EET; 12(S)-HETE

Name of this pathway: Ovarian steroidogenesis - Phyllostomus discolor (pale spear-nosed bat)
KEGG pathway pdic04913
Class: Organismal Systems > Endocrine system

The ovarian steroids, 17-beta estradiol (E2) and progesterone (P4), are critical for normal uterine function, establishment and maintenance of pregnancy, and mammary gland development. Furthermore, the local effects that are essential for normal ovarian physiology are dependent on the endocrine, paracrine, and autocrine actions of E2, P4, and androgens. In most mammals (including humans and mice), ovarian steroidogenesis occurs according to the two-cell/two-gonadotropin theory. This theory describes how granulosa and theca cells work together to make the ovarian steroids. Theca cells respond to LH signaling by increasing the expression of enzymes necessary for the conversion of cholesterol to androgens, such as androstenedione (A) and testosterone (T). Granulosa cells respond to FSH signaling by increasing the expression of enzymes necessary for the conversion of theca-derived androgens into estrogens (E2 and estrone).

## Related pathways
Steroid hormone biosynthesis; TGF-beta signaling pathway; Insulin signaling pathway; GnRH signaling pathway
